L-arginine degradation via AST pathway in Stutzerimonas zhaodongensis

Class: Amino-acid degradation. Proteins placed by automatic annotation (unreviewed entries).

Sub-pathway: L-glutamate and succinate from L-arginine
Step 5 of 5: succinylglutamate desuccinylase (EC 3.5.1.96). Genes: astE (EA797_05920, A0A3M2I3H5)
  N-succinyl-L-glutamate + H2O = L-glutamate + succinate [RHEA:15169]
